# Butanoate metabolism - Pseudomonas brassicacearum subsp. brassicacearum NFM421
KEGG pathway pba00650
Organism: Pseudomonas brassicacearum subsp. brassicacearum NFM421 (Prokaryotes > Bacteria > other Gammaproteobacteria > Pseudomonas)
Derived from the reference map by orthology, which does not show that the pathway is active here.
Class: Metabolism > Carbohydrate metabolism

GABA (gamma-Aminobutyrate) shunt (module M00027, partly present)
(1) L-Glutamate => 4-Aminobutanoate. Reaction R00261. No gene is listed for this step.
(2) 4-Aminobutanoate <=> Succinate semialdehyde. 4-Aminobutanoate + 2-Oxoglutarate <=> Succinate semialdehyde + L-Glutamate (R01648, EC 2.6.1.19). Catalysed by 4-aminobutyrate aminotransferase: PSEBR_a3056; 4-aminobutyrate aminotransferase / (S)-3-amino-2-methylpropionate transaminase / 5-aminovalerate transaminase: PSEBR_a3491; 5-aminovalerate/4-aminobutyrate aminotransferase: PSEBR_a175.
(3) Succinate semialdehyde => Succinate. Succinate semialdehyde + NAD+ + H2O <=> Succinate + NADH + H+ (R00713, EC 1.2.1.16, 1.2.1.24). Catalysed by succinate-semialdehyde dehydrogenase / glutarate-semialdehyde dehydrogenase: PSEBR_a2063, PSEBR_a2148, PSEBR_a3496, PSEBR_a174; succinate-semialdehyde dehydrogenase: PSEBR_a2117. Alternatively: Succinate semialdehyde + NADP+ + H2O <=> Succinate + NADPH + H+ (R00714, EC 1.2.1.16, 1.2.1.79). Catalysed by succinate-semialdehyde dehydrogenase / glutarate-semialdehyde dehydrogenase: PSEBR_a2063, PSEBR_a2148, PSEBR_a3496, PSEBR_a174; succinate-semialdehyde dehydrogenase: PSEBR_a2117.

Ketone body biosynthesis, acetyl-CoA => acetoacetate/3-hydroxybutyrate/acetone (module M00088, partly present)
(1) Acetyl-CoA <=> Acetoacetyl-CoA. 2 Acetyl-CoA <=> CoA + Acetoacetyl-CoA (R00238, EC 2.3.1.9). Catalysed by acetyl-CoA C-acetyltransferase: PSEBR_a2061, PSEBR_a652, PSEBR_a1904, PSEBR_a2937, PSEBR_a4006.
(2) Acetoacetyl-CoA + Acetyl-CoA => (S)-3-Hydroxy-3-methylglutaryl-CoA. Reaction R01978. No gene is listed for this step.
(3) (S)-3-Hydroxy-3-methylglutaryl-CoA => Acetoacetate + Acetyl-CoA. (S)-3-Hydroxy-3-methylglutaryl-CoA <=> Acetyl-CoA + Acetoacetate (R01360, EC 4.1.3.4). Catalysed by hydroxymethylglutaryl-CoA lyase: PSEBR_a1847.
(4) Acetoacetate <=> (R)-3-Hydroxybutanoate. (R)-3-Hydroxybutanoate + NAD+ <=> Acetoacetate + NADH + H+ (R01361, EC 1.1.1.30). Catalysed by 3-hydroxybutyrate dehydrogenase: PSEBR_a1971.
(5) From the product of step 3: Acetoacetate => Acetone. Reaction R01366. No gene is listed for this step.

Further reactions
* Acetoacetate <=> Acetoacetyl-CoA. Succinyl-CoA + Acetoacetate <=> Succinate + Acetoacetyl-CoA (R00410, EC 2.8.3.5). Catalysed by 3-oxoacid CoA-transferase subunit A: PSEBR_a1906; 3-oxoacid CoA-transferase subunit B: PSEBR_a1905.
* Acetoacetate => Acetoacetyl-CoA. ATP + Acetoacetate + CoA <=> AMP + Diphosphate + Acetoacetyl-CoA (R01357, EC 6.2.1.16). Catalysed by acetoacetyl-CoA synthetase: PSEBR_a1970.
* Succinate <=> Fumarate. Quinone + Succinate <=> Hydroquinone + Fumarate (R02164, EC 1.3.5.1). Catalysed by succinate dehydrogenase flavoprotein subunit: PSEBR_a4142; succinate dehydrogenase iron-sulfur subunit: PSEBR_a4141; succinate dehydrogenase cytochrome b subunit: PSEBR_a4144; succinate dehydrogenase membrane anchor subunit: PSEBR_a4143.
* (R)-Malate <=> Pyruvate. (R)-Malate + NAD+ <=> Pyruvate + CO2 + NADH + H+ (R00215, EC 1.1.1.83). Catalysed by tartrate dehydrogenase/decarboxylase / D-malate dehydrogenase: PSEBR_a3495.
* Pyruvate => (S)-2-Acetolactate. (S)-2-Acetolactate + CO2 <=> 2 Pyruvate (R00226, EC 2.2.1.6). Catalysed by acetolactate synthase I/II/III large subunit: PSEBR_a2343, PSEBR_a4502, PSEBR_a4794; acetolactate synthase I/III small subunit: PSEBR_a4793.
* (R)-Acetoin <=> (R,R)-Butane-2,3-diol. (R,R)-Butane-2,3-diol + NAD+ <=> (R)-Acetoin + NADH + H+ (R02946, EC 1.1.1.4). Catalysed by (R,R)-butanediol dehydrogenase / meso-butanediol dehydrogenase / diacetyl reductase: PSEBR_a3209.
* Diacetyl => (R)-Acetoin. (R)-Acetoin + NAD+ <=> Diacetyl + NADH + H+ (R02855, EC 1.1.1.303). Catalysed by (R,R)-butanediol dehydrogenase / meso-butanediol dehydrogenase / diacetyl reductase: PSEBR_a3209.
* Diacetyl => (S)-Acetoin. Diacetyl + NADH + H+ <=> (S)-Acetoin + NAD+ (R09078, EC 1.1.1.304). Catalysed by meso-butanediol dehydrogenase / (S,S)-butanediol dehydrogenase / diacetyl reductase: PSEBR_a2729.
* (S)-Acetoin <=> (S,S)-Butane-2,3-diol. (S,S)-Butane-2,3-diol + NAD+ <=> (S)-Acetoin + NADH + H+ (R03707, EC 1.1.1.76). Catalysed by meso-butanediol dehydrogenase / (S,S)-butanediol dehydrogenase / diacetyl reductase: PSEBR_a2729.
* Butanoyl-CoA => Crotonoyl-CoA. Butanoyl-CoA + FAD <=> FADH2 + Crotonoyl-CoA (R01175, EC 1.3.8.1). Catalysed by butyryl-CoA dehydrogenase: PSEBR_a2936.
* Crotonoyl-CoA <=> (S)-3-Hydroxybutanoyl-CoA. (S)-3-Hydroxybutanoyl-CoA <=> Crotonoyl-CoA + H2O (R03026, EC 4.2.1.17). Catalysed by enoyl-CoA hydratase: PSEBR_a2935; 3-hydroxyacyl-CoA dehydrogenase / enoyl-CoA hydratase / 3-hydroxybutyryl-CoA epimerase: PSEBR_a4005; 3-hydroxyacyl-CoA dehydrogenase / enoyl-CoA hydratase / 3-hydroxybutyryl-CoA epimerase / enoyl-CoA isomerase: PSEBR_a1747.
* (S)-3-Hydroxybutanoyl-CoA <=> Acetoacetyl-CoA. (S)-3-Hydroxybutanoyl-CoA + NAD+ <=> Acetoacetyl-CoA + NADH + H+ (R01975, EC 1.1.1.35). Catalysed by 3-hydroxyacyl-CoA dehydrogenase / enoyl-CoA hydratase / 3-hydroxybutyryl-CoA epimerase: PSEBR_a4005; 3-hydroxyacyl-CoA dehydrogenase / enoyl-CoA hydratase / 3-hydroxybutyryl-CoA epimerase / enoyl-CoA isomerase: PSEBR_a1747; 3-hydroxyacyl-CoA dehydrogenase: PSEBR_a2062.
* (S)-3-Hydroxybutanoyl-CoA <=> Acetoacetyl-CoA. (S)-3-Hydroxybutanoyl-CoA + NADP+ <=> Acetoacetyl-CoA + NADPH + H+ (R01976, EC 1.1.1.157). Catalysed by 3-hydroxybutyryl-CoA dehydrogenase: PSEBR_a2269.
* (S)-3-Hydroxybutanoyl-CoA <=> (R)-3-Hydroxybutanoyl-CoA (R03276, EC 5.1.2.3). Catalysed by 3-hydroxyacyl-CoA dehydrogenase / enoyl-CoA hydratase / 3-hydroxybutyryl-CoA epimerase: PSEBR_a4005; 3-hydroxyacyl-CoA dehydrogenase / enoyl-CoA hydratase / 3-hydroxybutyryl-CoA epimerase / enoyl-CoA isomerase: PSEBR_a1747.
* (R)-3-Hydroxybutanoyl-CoA <=> Crotonoyl-CoA. (R)-3-Hydroxybutanoyl-CoA <=> Crotonoyl-CoA + H2O (R03027, EC 4.2.1.55). Catalysed by 3-hydroxybutyryl-CoA dehydratase: PSEBR_a1228.
* (R)-3-Hydroxybutanoyl-CoA <=> Poly-beta-hydroxybutyrate. n (R)-3-Hydroxybutanoyl-CoA <=> Poly-beta-hydroxybutyrate + n CoA (R04254, EC 2.3.1.304). Catalysed by poly[(R)-3-hydroxyalkanoate] polymerase subunit PhaC: PSEBR_a408, PSEBR_a410.
* 2-Hydroxyglutarate <=> 2-Hydroxyglutaryl-CoA. Acetyl-CoA + 2-Hydroxyglutarate <=> Acetate + 2-Hydroxyglutaryl-CoA (R04000, EC 2.8.3.12). Catalysed by glutaconate CoA-transferase, subunit A: PSEBR_a1265; glutaconate CoA-transferase, subunit B: PSEBR_a1266.
* Succinyl-CoA <=> Succinate. Succinyl-CoA + Acetate <=> Acetyl-CoA + Succinate (R10343, EC 2.8.3.18). Catalysed by succinyl-CoA:acetate CoA-transferase: PSEBR_a151.
* meso-2,3-Butanediol <=> (S)-Acetoin. meso-2,3-Butanediol + NAD+ <=> (S)-Acetoin + NADH + H+ (R10504, EC 1.1.1.-). Catalysed by (R,R)-butanediol dehydrogenase / meso-butanediol dehydrogenase / diacetyl reductase: PSEBR_a3209.
* meso-2,3-Butanediol <=> (R)-Acetoin. meso-2,3-Butanediol + NAD+ <=> (R)-Acetoin + NADH + H+ (R10505, EC 1.1.1.-). Catalysed by meso-butanediol dehydrogenase / (S,S)-butanediol dehydrogenase / diacetyl reductase: PSEBR_a2729.
